Organism: Tripterygium wilfordii
Source: MapMan bin assignment (PLAZA 5.0)

Genes assigned to this bin (4):
TWI23G1125, TWI23G1216, TWI39G0679, TWI59G1085

MapMan bin: Nucleotide metabolism > pyrimidines > phosphotransfers > uridylate kinase
Identifier: 6.2.3.1
Parent bin: Nucleotide metabolism > pyrimidines > phosphotransfers
